# Protein biosynthesis > ribosome biogenesis > small ribosomal subunit (SSU) > SSU proteome > component eS27

Organism: Oryza sativa Japonica Group
Source: MapMan bin assignment (MapMan store resource 541)

Genes assigned to this bin (3):
- LOC4335531 (40S ribosomal protein S27)
- LOC107277301 (small ribosomal subunit protein eS27)
- LOC4329362 (small ribosomal subunit protein eS27)

Identifier: 17.1.3.1.29
Parent bin: Protein biosynthesis > ribosome biogenesis > small ribosomal subunit (SSU) > SSU proteome
